DTTP biosynthesis in Microlunatus elymi

Class: Pyrimidine metabolism. Proteins placed by automatic annotation (unreviewed entries).

Member: thymidylate synthase (EC 2.1.1.45). Genes: thyA (FOE78_07715, A0A516PX96)
  dUMP + (6R)-5,10-methylene-5,6,7,8-tetrahydrofolate = 7,8-dihydrofolate + dTMP [RHEA:12104]
